UDP-alpha-D-glucuronate biosynthesis in Amycolatopsis vancoresmycina DSM 44592

Class: Nucleotide-sugar biosynthesis. Proteins placed by automatic annotation (unreviewed entries).

Sub-pathway: UDP-alpha-D-glucuronate from UDP-alpha-D-glucose
Step 1 of 1: UDP-glucose 6-dehydrogenase (EC 1.1.1.22). Genes: H480_12127 (R1GA98)
  UDP-alpha-D-glucose + 2 NAD(+) + H2O = UDP-alpha-D-glucuronate + 2 NADH + 3 H(+) [RHEA:23596]
